Organism: Solanum tuberosum
Source: MapMan bin assignment (Mercator4 v7, UniTato)

Genes assigned to this bin (1):
- Soltu.DM.01G026910

MapMan bin: Protein biosynthesis > organellar translation machinery > plastidial ribosome biogenesis > large ribosomal subunit proteome > component *(uL1c)
Identifier: 17.6.2.2.1
Parent bin: Protein biosynthesis > organellar translation machinery > plastidial ribosome biogenesis > large ribosomal subunit proteome
